MapMan bin: Cell cycle organisation > DNA replication > preinitiation > DNA topoisomerase (TOP1)
Species: Beta vulgaris
Database: MapMan bin assignment (PLAZA 5.0)
Identifier: 13.2.1.5
Parent bin: Cell cycle organisation > DNA replication > preinitiation

Genes assigned to this bin (1):
- EL10Ac4g07649
